Multi-process regulation > calcium-dependent signalling
Chenopodium quinoa, MapMan bin assignment (PLAZA 5.0)

Identifier: 27.7
Parent bin: Multi-process regulation
Child terms with annotated genes: Multi-process regulation > calcium-dependent signalling > calcium sensor (CaM) (5); Multi-process regulation > calcium-dependent signalling > calcium sensor (CML) (76); Multi-process regulation > calcium-dependent signalling > SnRK2-interacting calcium sensor activities (10); Multi-process regulation > calcium-dependent signalling > calcium sensor and kinase (CPK) (33); Multi-process regulation > calcium-dependent signalling > CBL-CIPK calcium sensor and kinase complex (52)

Multi-process regulation > calcium-dependent signalling > calcium sensor (CaM) (5):
LOC110711868 LOC110740328 LOC110719881 AUR62043192 AUR62018451

Multi-process regulation > calcium-dependent signalling > calcium sensor (CML) (76):
LOC110709083, AUR62016114, AUR62034155, LOC110727531, LOC110707350, AUR62003869, LOC110731335, AUR62024513, LOC110692621, LOC110731986, LOC110719881, AUR62039791, AUR62035632, AUR62012704, LOC110714233, AUR62039790, LOC110716335, LOC110721633, AUR62000553, AUR62020983, LOC110711868, LOC110707390, AUR62023225, LOC110700276, LOC110725465,
LOC110686223, LOC110690757, AUR62002317, AUR62039789, LOC110717871, LOC110714990, AUR62005810, LOC110700981, LOC110685614, AUR62006905, LOC110716558, AUR62023181, AUR62030499, LOC110733907, LOC110721674, LOC110720276, LOC110684626, LOC110696326, LOC110707346, LOC110726090, LOC110709813, AUR62023867, LOC110740328, AUR62028189, LOC110720954,
AUR62015780, LOC110701390, AUR62043192, AUR62028185, LOC110726518, LOC110700523, AUR62032167, LOC110736306, LOC110722365, LOC110702391, LOC110731089, AUR62030381, AUR62014368, AUR62018451, LOC110714991, LOC110731338, LOC110736716, LOC110724566, LOC110696770, LOC110707079, LOC110684240, AUR62010508, AUR62036705, AUR62023178, AUR62024516,
LOC110722623

Multi-process regulation > calcium-dependent signalling > SnRK2-interacting calcium sensor activities (10):
- AUR62000976
- AUR62000977
- AUR62004944
- AUR62010113
- AUR62015099
- LOC110684435 (uncharacterized LOC110684435)
- LOC110688036 (uncharacterized LOC110688036)
- LOC110701935 (uncharacterized LOC110701935)
- LOC110737095 (uncharacterized LOC110737095)
- LOC110739921 (uncharacterized LOC110739921)

Multi-process regulation > calcium-dependent signalling > calcium sensor and kinase (CPK) (33):
AUR62015780, LOC110714233, AUR62024429, LOC110733907, AUR62036309, LOC110724566, LOC110700981, AUR62012704, LOC110736716, LOC110681916, LOC110700523, LOC110731674, LOC110694698, LOC110721674, LOC110739890, AUR62036705, LOC110701390, LOC110689559, LOC110736306, LOC110707264, AUR62034155, LOC110722623, LOC110720954, AUR62036334, LOC110733809,
LOC110731335, AUR62019309, LOC110726518, AUR62010180, LOC110731089, AUR62030499, LOC110736229, LOC110717453

Multi-process regulation > calcium-dependent signalling > CBL-CIPK calcium sensor and kinase complex (52):
- AUR62006359
- AUR62009157
- AUR62009725
- AUR62009727
- AUR62010856
- AUR62010857
- AUR62012355
- AUR62012477
- AUR62012824
- AUR62019400
- AUR62019855
- AUR62020791
- AUR62021832
- AUR62022068
- AUR62022521
- AUR62023458
- AUR62023980
- AUR62029970
- AUR62030835
- AUR62031224
- AUR62031603
- AUR62035680
- AUR62035950
- AUR62036054
- AUR62036220
- AUR62037340
- AUR62039991
- AUR62040297
- AUR62042203
- AUR62043637
- AUR62044361
- LOC110681836 (CBL-interacting protein kinase 2-like)
- LOC110684655 (CBL-interacting protein kinase 2-like)
- LOC110690643 (CBL-interacting protein kinase 2-like)
- LOC110690646 (CBL-interacting serine/threonine-protein kinase 14-like)
- LOC110691326 (CBL-interacting serine/threonine-protein kinase 20-like)
- LOC110702519 (CBL-interacting serine/threonine-protein kinase 23-like)
- LOC110707030 (calcineurin B-like protein 2)
- LOC110712116 (CBL-interacting protein kinase 32-like)
- LOC110714444 (calcineurin B-like protein 4)
- LOC110714642 (CBL-interacting serine/threonine-protein kinase 9-like)
- LOC110717765 (CBL-interacting serine/threonine-protein kinase 1-like)
- LOC110722704 (calcineurin B-like protein 3)
- LOC110728511 (CBL-interacting serine/threonine-protein kinase 23-like)
- LOC110728646 (calcineurin B-like protein 4)
- LOC110730283 (calcineurin B-like protein 1)
- LOC110730916 (CBL-interacting protein kinase 18-like)
- LOC110731640 (CBL-interacting serine/threonine-protein kinase 9-like)
- LOC110731785 (CBL-interacting serine/threonine-protein kinase 14-like)
- LOC110732428 (calcineurin B-like protein 1)
- LOC110739965 (CBL-interacting serine/threonine-protein kinase 25-like)
- LOC110740303 (CBL-interacting protein kinase 32-like)
